Chorismate biosynthesis in Candidatus Kurthia intestinigallinarum

Class: Metabolic intermediate biosynthesis. Proteins placed by automatic annotation (unreviewed entries).

Sub-pathway: chorismate from D-erythrose 4-phosphate and phosphoenolpyruvate
Step 2 of 7: 3-dehydroquinate synthase (EC 4.2.3.4). Genes: aroB (QI30_09570, A0A433RSQ3)
  7-phospho-2-dehydro-3-deoxy-D-arabino-heptonate = 3-dehydroquinate + phosphate [RHEA:21968]
Step 3 of 7: 3-dehydroquinate dehydratase (EC 4.2.1.10). Genes: aroQ (QI30_07200, A0A433RVN5)
  3-dehydroquinate = 3-dehydroshikimate + H2O [RHEA:21096]
Step 4 of 7: shikimate dehydrogenase (NADP(+)) (EC 1.1.1.25). Genes: aroE (QI30_13390, A0A433RS36)
  shikimate + NADP(+) = 3-dehydroshikimate + NADPH + H(+) [RHEA:17737]
Step 5 of 7: shikimate kinase (EC 2.7.1.71). Genes: aroK (QI30_07255, A0A433RVR8)
  shikimate + ATP = 3-phosphoshikimate + ADP + H(+) [RHEA:13121]
Step 6 of 7: 3-phosphoshikimate 1-carboxyvinyltransferase (EC 2.5.1.19). Genes: aroA (QI30_09550, A0A433RSP7)
  3-phosphoshikimate + phosphoenolpyruvate = 5-O-(1-carboxyvinyl)-3-phosphoshikimate + phosphate [RHEA:21256]
Step 7 of 7: chorismate synthase (EC 4.2.3.5). Genes: aroC (QI30_09575, A0A433RSP9)
  5-O-(1-carboxyvinyl)-3-phosphoshikimate = chorismate + phosphate [RHEA:21020]
